Organism: Paracoccus homiensis. Proteins placed by automatic annotation (unreviewed entries).

Sub-pathway: L-ectoine from L-aspartate 4-semialdehyde
Step 1 of 3: diaminobutyrate--2-oxoglutarate transaminase (EC 2.6.1.76). Genes: SAMN04489858_10394 (A0A1I0BXJ7)
  L-2,4-diaminobutanoate + 2-oxoglutarate = L-aspartate 4-semialdehyde + L-glutamate [RHEA:11160]
Step 2 of 3: diaminobutyrate acetyltransferase (EC 2.3.1.178). Genes: ectA (SAMN04489858_10395, A0A1I0BXV0)
  L-2,4-diaminobutanoate + acetyl-CoA = (2S)-4-acetamido-2-aminobutanoate + CoA + H(+) [RHEA:16901]
Step 3 of 3: ectoine synthase (EC 4.2.1.108). Genes: ectC (SAMN04489858_10393, A0A1I0BXA4)
  (2S)-4-acetamido-2-aminobutanoate = L-ectoine + H2O [RHEA:17281]

Pathway: ectoine biosynthesis (amine and polyamine biosynthesis) in Paracoccus homiensis.
